MapMan bin: Protein biosynthesis > cytosolic ribosome > small subunit (SSU) > SSU proteome > RPS23 component
Species: Arabidopsis thaliana
Database: MapMan bin assignment (Mercator4 X4, Ensembl Plants 39)
Identifier: 17.1.2.1.24
Parent bin: Protein biosynthesis > cytosolic ribosome > small subunit (SSU) > SSU proteome

Genes assigned to this bin (1):
- AT3G09680 (Ribosomal protein S12/S23 family protein)
